L-leucine biosynthesis in Aquabacterium olei

Class: Amino-acid biosynthesis. Proteins placed by automatic annotation (unreviewed entries).

Sub-pathway: L-leucine from 3-methyl-2-oxobutanoate
Step 1 of 4: 2-isopropylmalate synthase (EC 2.3.3.13). Genes: leuA (DEH84_00100, A0A2U8FLZ2), leuA (DEH84_10235, A0A2U8FSI0)
  3-methyl-2-oxobutanoate + acetyl-CoA + H2O = (2S)-2-isopropylmalate + CoA + H(+) [RHEA:21524]
Step 2 of 4: 3-isopropylmalate dehydratase (EC 4.2.1.33). Genes: leuC (DEH84_12240, A0A2U8FSW0), leuD (DEH84_12230, A0A2U8FTF5)
  (2R,3S)-3-isopropylmalate = (2S)-2-isopropylmalate [RHEA:32287]
Step 3 of 4: 3-isopropylmalate dehydrogenase (EC 1.1.1.85). Genes: leuB (DEH84_12225, A0A2U8FWH7)
  (2R,3S)-3-isopropylmalate + NAD(+) = 4-methyl-2-oxopentanoate + CO2 + NADH [RHEA:32271]
Step 4 of 4: branched-chain-amino-acid transaminase (EC 2.6.1.42). Genes: ilvE (DEH84_15025, A0A2U8FWI8)
  L-isoleucine + 2-oxoglutarate = (S)-3-methyl-2-oxopentanoate + L-glutamate [RHEA:24801]
  L-leucine + 2-oxoglutarate = 4-methyl-2-oxopentanoate + L-glutamate [RHEA:18321]
  L-valine + 2-oxoglutarate = 3-methyl-2-oxobutanoate + L-glutamate [RHEA:24813]
